Organism: Lolium perenne
Source: MapMan bin assignment (PLAZA 5.0)

Genes assigned to this bin (1):
- V3.Lp_chr7_0.1G6402

MapMan bin: Coenzyme metabolism > tetrapyrrol biosynthesis > 5-aminolevulinic acid formation > glutamyl-tRNA reductase regulation > regulatory factor (GluTRBP)
Identifier: 7.12.1.3.2
Parent bin: Coenzyme metabolism > tetrapyrrol biosynthesis > 5-aminolevulinic acid formation > glutamyl-tRNA reductase regulation
